UMP biosynthesis via salvage pathway in Campylobacter rectus RM3267

Class: Pyrimidine metabolism. Proteins placed by automatic annotation (unreviewed entries).

Sub-pathway: UMP from uracil
Step 1 of 1: uracil phosphoribosyltransferase (EC 2.4.2.9). Genes: upp (CAMRE0001_3034, B9D4E6)
  UMP + diphosphate = 5-phospho-alpha-D-ribose 1-diphosphate + uracil [RHEA:13017]
